Coenzyme metabolism > molybdenum cofactor biosynthesis > modification
Prasinoderma coloniale, MapMan bin assignment (PLAZA 5.0)

Identifier: 7.1.4
Parent bin: Coenzyme metabolism > molybdenum cofactor biosynthesis
Child terms with annotated genes: Coenzyme metabolism > molybdenum cofactor biosynthesis > modification > molybdopterin sulfurase (ABA3) (1)

Coenzyme metabolism > molybdenum cofactor biosynthesis > modification > molybdopterin sulfurase (ABA3) (1):
- PRCOL_00000624
